PlantSEED subsystem: Galactose degradation

Organism: Setaria italica. PlantSEED functional roles with their genes and reactions; genes were assigned by protein similarity to curated Arabidopsis enzymes.

UDP-glucose dehydrogenase (EC 1.1.1.22)
  genes: Si032829m, Si013662m, Si035452m, Si039765m, Si035448m
  H2O + 2 NAD + UDP-glucose <=> 2 NADH + 3 H+ + UDPglucuronate
UDP-glucose 4-epimerase (EC 5.1.3.2)
  genes: Si031983m, Si022477m, Si013967m, Si030247m
  UDP-glucose <=> UDP-galactose
Hexokinase (EC 2.7.1.1)
  genes: Si024585m, Si001164m, Si001323m, Si001129m, Si021809m, Si021993m
  ATP + beta-D-Glucose <=> ADP + H+ + beta-D-Glucose 6-phosphate
  ATP + MANNOSE <=> ADP + H+ + D-mannose-6-phosphate
  ATP + alpha-D-Galactose <=> ADP + H+ + D-Galactose 1-phosphate
  ATP + alpha-D-Glucose <=> ADP + H+ + alpha-D-Glucose 6-phosphate
  ATP + beta-D-Fructose <=> ADP + H+ + beta-D-Fructose 6-phosphate
Aldose 1-epimerase (EC 5.1.3.3)
  genes: Si012672m, Si010154m, Si040147m, Si010427m, Si017526m, Si010433m, Si012176m, Si010396m, Si036516m, Si038554m
  beta D-Galactose <=> alpha-D-Galactose
Galactokinase (EC 2.7.1.6)
  genes: Si035310m
  ATP + alpha-D-Galactose <=> ADP + H+ + D-Galactose 1-phosphate
UTP--glucose-1-phosphate uridylyltransferase (EC 2.7.7.9)
  genes: Si017115m, Si029679m
  UTP + H+ + Glucose-1-phosphate <=> PPi + UDP-glucose
Sucrose synthase (EC 2.4.1.13)
  genes: Si005859m, Si034282m, Si005845m, Si020148m, Si034293m
  UDP-glucose + beta-D-Fructose <=> UDP + H+ + Sucrose

Class: Carbohydrates

MetaCyc pathways covered: D-galactose detoxification; D-galactose degradation I (Leloir pathway)